Purine metabolism in Enterococcus aquimarinus DSM 17690
Subsystem of EMBL GEMs Enterococcus aquimarinus DSM 17690, a genome-scale metabolic model of Enterococcus aquimarinus DSM 17690. It holds 3 reactions and 3 genes.
The model file names no subsystems; reactions are grouped by the subsystem or pathway that their identifiers have in BiGG, VMH, KEGG or MetaCyc, so a group may be only a fragment of its pathway.

- Allantoin [extracellular space] + H+ [extracellular space] <=> Allantoin [cytosol] + H+ [cytosol]. Allantoin transport in via proton symport, encoded by WP_071875305.1.
- Guanosine + H2O => Guanine + D-Ribose in the cytosol. Gnnuc (EC 3.2.2.8), encoded by WP_071874864.1.
- ATP + IDP => ADP + ITP in the cytosol. Nucleoside diphosphate kinase  ATPIDP (EC 2.7.4.6), encoded by WP_071874625.1.

Genes: WP_071875305.1, WP_071874864.1, WP_071874625.1